Pathway: Mucin type O-glycan biosynthesis - Caenorhabditis remanei (nematode)
KEGG pathway crq00512
Organism: Caenorhabditis remanei (nematode) (Eukaryotes > Animals > other Ecdysozoa > Nematodes)
Derived from the reference map by orthology, which does not show that the pathway is active here.
Class: Metabolism > Glycan biosynthesis and metabolism

Reactions:
- [Protein]-L-serine + UDP-N-acetyl-D-galactosamine => Tn antigen. UDP-N-acetyl-D-galactosamine + [Protein]-L-serine <=> UDP + Tn antigen (R05907, EC 2.4.1.41). Catalysed by polypeptide N-acetylgalactosaminyltransferase: GCK72_008299, GCK72_009158, GCK72_010123, GCK72_010286, GCK72_021311, GCK72_019251, GCK72_013151.
- Tn antigen => Thomsen-Friedenreich antigen. UDP-D-galactose + Tn antigen <=> UDP + Thomsen-Friedenreich antigen (R05908, EC 2.4.1.122). Catalysed by glycoprotein-N-acetylgalactosamine 3-beta-galactosyltransferase: GCK72_010480.
